Pathway: Cytoskeleton in muscle cells - Octopus bimaculoides (California two-spot octopus)
KEGG pathway obi04820
Organism: Octopus bimaculoides (California two-spot octopus) (Eukaryotes > Animals > other Protostomes > Mollusks)
Derived from the reference map by orthology, which does not show that the pathway is active here.
Class: Cellular Processes > Cell motility

## Genes
- 106881622: collagen alpha-1(V) chain [K19721]
- 106871778: collagen alpha-3(IX) chain isoform X1 [K08131]
- 106882611: collagen alpha-3(VI) chain [K06238]
- 106875418: collagen alpha-1(XII) chain [K06238]
- 106875429: uncharacterized protein LOC106875429 [K06238]
- 106872747: cartilage oligomeric matrix protein [K04659]
- 106871923: fibrillin-1 [K06825]
- 106879722: fibrillin-2 [K23342]
- 106877515: collagen alpha-2(IV) chain [K06237]
- 106883718: collagen alpha-5(IV) chain [K06237]
- 106872917: fibulin-1 isoform X1 [K17307]
- 106877429: fibrillin-2 [K17307]
- 106879572: fibrillin-2 [K17307]
- 106884151: nidogen-1-like isoform X1 [K06826]
- 106871077: integrin alpha-4 [K06483]
- 106876614: integrin alpha pat-2 isoform X1 [K06485]
- 106879883: integrin alpha-8 [K06584]
- 106871522: integrin alpha-9 [K06585]
- 106883988: integrin alpha-6 [K06585]
- 106881785: integrin alpha-9 [K06585]
- 106883887: integrin beta pat-3-like [K05719]
- 106878267: integrin beta-PS isoform X1 [K05719]
- 106872263: talin [K06271]
- 106880561: vinculin isoform X1 [K05700]
- 106870394: actin, adductor muscle [K05692]
- 106875747: actin, adductor muscle [K05692]
- 106879182: actin, cytoplasmic 2 isoform X1 [K05692]
- 106876523: dystroglycan 1 [K06265]
- 106876402: beta-sarcoglycan [K12566]
- 106867773: zeta-sarcoglycan [K12563]
- 106873450: dystrophin isoform X1 [K10366]
- 106880993: beta-1-syntrophin [K24064]
- 106880261: sodium/potassium-transporting ATPase subunit alpha isoform X1 [K01539; EC 7.2.2.13]
- 106877735: sodium/potassium-transporting ATPase subunit beta-1 [K01540]
- 106874532: sodium/potassium-transporting ATPase subunit beta [K01540]
- 106879444: sodium/potassium-transporting ATPase subunit beta [K01540]
- 106878418: sodium/potassium-transporting ATPase subunit beta isoform X1 [K01540]
- 106882930: sodium/potassium-transporting ATPase subunit beta [K01540]
- 106879353: spectrin alpha chain isoform X7 [K06114]
- 106868373: spectrin beta chain, non-erythrocytic 1 [K06115]
- 106877151: spectrin beta chain [K06115]
- 106873050: cysteine and glycine-rich protein 1 [K09377]
- 106877716: cysteine and glycine-rich protein 1 [K09377]
- 106872354: LOW QUALITY PROTEIN: myosin heavy chain, striated muscle [K17751]
- 106880451: myosin heavy chain, non-muscle isoform X1 [K10352]
- 106869507: troponin T, skeletal muscle isoform X1 [K12046]
- 106870414: tropomyosin Tod p 1.0102 [K10373]
- 106871823: tropomyosin Tod p 1.0102 isoform X1 [K10373]
- 106878672: tropomyosin Tod p 1.0102 [K10373]
- 106877301: titin [K12567; EC 2.7.11.1]
- 106875702: F-actin-capping protein subunit alpha-2 [K10364]
- 106871873: F-actin-capping protein subunit beta [K10365]
- 106868486: LIM domain-binding protein 3 isoform X1 [K19867]
- 106868487: PDZ and LIM domain protein 1 isoform X1 [K19867, K23353]
- 106881046: tropomodulin-2 isoform X1 [K10370]
- 106881506: formin-like protein 3 isoform X2 [K23957]
- 106868205: formin-like protein 2 [K23957]
- 106868073: inverted formin-2 [K23958]
- 106877725: inverted formin-2 isoform X1 [K23958]
- 106875212: formin-J [K23958]
- 106876454: inverted formin-2 [K23958]
- 106883550: protein diaphanous homolog 2 isoform X1 [K05741]
- 106869955: formin-2 [K02184]
- 106877619: enolase [K01689; EC 4.2.1.11]
- 106871604: uncharacterized protein LOC106871604 isoform X1 [K09255]
- 106874804: AMP deaminase 2 isoform X1 [K01490; EC 3.5.4.6]
- 106876500: AMP deaminase 2 [K01490; EC 3.5.4.6]
- 106881484: muscle-specific protein 300 kDa isoform X1 [K19326]
- 106880238: delta(14)-sterol reductase TM7SF2 isoform X1 [K19532; EC 1.3.1.70]
- 106880897: delta(14)-sterol reductase LBR [K19532; EC 1.3.1.70]
- 106870535: lamin-B1 isoform X1 [K07611]
